Organism: Candidozyma duobushaemuli. Proteins placed by automatic annotation (unreviewed entries).

Member: phosphatidylethanolamine N-methyltransferase (EC 2.1.1.17). Genes: CXQ87_001225 (A0A2V1AKL5)
  a 1,2-diacyl-sn-glycero-3-phosphoethanolamine + S-adenosyl-L-methionine = a 1,2-diacyl-sn-glycero-3-phospho-N-methylethanolamine + S-adenosyl-L-homocysteine + H(+) [RHEA:11164]
Member: phosphatidyl-N-methylethanolamine N-methyltransferase (EC 2.1.1.71). Genes: CXQ87_004815 (A0A2V1AI18)
  a 1,2-diacyl-sn-glycero-3-phospho-N,N-dimethylethanolamine + S-adenosyl-L-methionine = a 1,2-diacyl-sn-glycero-3-phosphocholine + S-adenosyl-L-homocysteine + H(+) [RHEA:32739]
  a 1,2-diacyl-sn-glycero-3-phospho-N-methylethanolamine + S-adenosyl-L-methionine = a 1,2-diacyl-sn-glycero-3-phospho-N,N-dimethylethanolamine + S-adenosyl-L-homocysteine + H(+) [RHEA:32735]

Pathway: phosphatidylcholine biosynthesis (phospholipid metabolism) in Candidozyma duobushaemuli.
